Organism: Triticum aestivum
Source: MapMan bin assignment (PLAZA 5.0)

Genes assigned to this bin (6):
LOC123046944, LOC123054777, LOC123054799, LOC123190618, LOC123190642, SAHH

MapMan bin: Coenzyme metabolism > S-adenosyl methionine (SAM) cycle > S-adenosyl homocysteine hydrolase
Identifier: 7.3.2
Parent bin: Coenzyme metabolism > S-adenosyl methionine (SAM) cycle
